Pathway: Starch and sucrose metabolism - Streptomyces buecherae
KEGG pathway sby00500
Organism: Streptomyces buecherae (Prokaryotes > Bacteria > Actinomycetota > Streptomyces)
The steps and any description are KEGG's general ones. This genome's genes are matched to them by orthology.
Class: Metabolism > Carbohydrate metabolism

Reactions:
- Amylose <=> Starch (R02110, EC 2.4.1.18). Catalysed by 1,4-alpha-glucan branching enzyme: glgB (H7H31_08820).
- Starch => Maltodextrin. Starch + n H2O <=> (n+1) Maltodextrin (R11261, EC 3.2.1.68). Catalysed by isoamylase: glgX (H7H31_06335).
- D-Glucose 1-phosphate => UDP-glucose. UTP + D-Glucose 1-phosphate <=> Diphosphate + UDP-glucose (R00289, EC 2.7.7.9). Catalysed by UTP--glucose-1-phosphate uridylyltransferase: galU (H7H31_12335).
- Starch => D-Glucose 1-phosphate. Starch + Orthophosphate <=> Amylose + D-Glucose 1-phosphate (R02111, EC 2.4.1.1). Catalysed by glycogen phosphorylase: glgP (H7H31_08770).
- D-Glucose 1-phosphate => CDP-glucose. CTP + D-Glucose 1-phosphate <=> Diphosphate + CDP-glucose (R00956, EC 2.7.7.33). Catalysed by glucose-1-phosphate cytidylyltransferase: H7H31_29430.
- D-Glucose => D-Glucose 6-phosphate. ATP + D-Glucose <=> ADP + D-Glucose 6-phosphate (R00299, EC 2.7.1.2). Catalysed by glucokinase: H7H31_05735, H7H31_26870, H7H31_07340, H7H31_19970, H7H31_02745.
- D-Glucose 6-phosphate <=> D-Fructose 6-phosphate (R00771, EC 5.3.1.9). Catalysed by glucose-6-phosphate isomerase: pgi (H7H31_27785).
- UDP-glucose + D-Glucose 6-phosphate => alpha,alpha'-Trehalose 6-phosphate. UDP-glucose + alpha-D-Glucose 6-phosphate <=> UDP + alpha,alpha'-Trehalose 6-phosphate (R02737, EC 2.4.1.15). Catalysed by trehalose 6-phosphate synthase: H7H31_19990.
- alpha,alpha'-Trehalose 6-phosphate => alpha,alpha-Trehalose. alpha,alpha'-Trehalose 6-phosphate + H2O <=> alpha,alpha-Trehalose + Orthophosphate (R02778, EC 3.1.3.12). Catalysed by trehalose 6-phosphate phosphatase: otsB (H7H31_19985).
- alpha,alpha-Trehalose => alpha,alpha'-Trehalose 6-phosphate. alpha,alpha-Trehalose + Protein N(pi)-phospho-L-histidine <=> alpha,alpha'-Trehalose 6-phosphate + Protein histidine (R02780, EC 2.7.1.201). Catalysed by sugar PTS system EIIA component: H7H31_32435.
- alpha-Maltose 1-phosphate => Amylose. alpha-Maltose 1-phosphate + Amylose(n) <=> Orthophosphate + Amylose(n+2) (R09994, EC 2.4.99.16). Catalysed by starch synthase (maltosyl-transferring): H7H31_08800.
- Cellobiose => D-Glucose. Cellobiose + H2O <=> 2 D-Glucose (R00306, EC 3.2.1.21). Catalysed by beta-glucosidase: H7H31_31970.
- 6-Phospho-beta-D-glucosyl-(1,4)-D-glucose => D-Glucose 6-phosphate + D-Glucose. 6-Phospho-beta-D-glucosyl-(1,4)-D-glucose + H2O <=> D-Glucose + D-Glucose 6-phosphate (R00839, EC 3.2.1.86). Catalysed by 6-phospho-beta-glucosidase: H7H31_24200, H7H31_32130.
- Cellulose => Cellodextrin. Cellulose + H2O <=> Cellulose + Cellodextrin (R11307, EC 3.2.1.4). Catalysed by endoglucanase: H7H31_23195, H7H31_05130.
- Cellodextrin => Cellobiose + D-Glucose. Cellodextrin + (n-2) H2O <=> (n-2) D-Glucose + Cellobiose (R02887, EC 3.2.1.21). Catalysed by beta-glucosidase: H7H31_31970.
- Cellodextrin <=> Cellobiose (R11308, EC 3.2.1.4). Catalysed by endoglucanase: H7H31_23195, H7H31_05130.
- Starch <=> Dextrin + Maltose (R02112, EC 3.2.1.1). Catalysed by maltose alpha-D-glucosyltransferase / alpha-amylase: treS (H7H31_08805).
- Maltose => D-Glucose. Maltose + H2O <=> 2 D-Glucose (R00028, EC 3.2.1.20). Catalysed by alpha-glucosidase: H7H31_26355, H7H31_02095.
- Maltose <=> alpha,alpha-Trehalose (R01557, EC 5.4.99.16). Catalysed by maltose alpha-D-glucosyltransferase / alpha-amylase: treS.
- Maltose => Maltose 6'-phosphate. Protein N(pi)-phospho-L-histidine + Maltose <=> Protein histidine + Maltose 6'-phosphate (R04111, EC 2.7.1.208). Catalysed by sugar PTS system EIIA component: H7H31_32435.
- Maltose => alpha-Maltose 1-phosphate. ATP + Maltose <=> ADP + alpha-Maltose 1-phosphate (R09945, EC 2.7.1.175). Catalysed by maltokinase: H7H31_08815.
- Maltodextrin => Maltose. Maltodextrin + H2O <=> Maltose (R11262, EC 3.2.1.1). Catalysed by maltose alpha-D-glucosyltransferase / alpha-amylase: treS.
- Sucrose => D-Glucose + D-Fructose. Sucrose + H2O <=> D-Fructose + D-Glucose (R00801, EC 3.2.1.20). Catalysed by alpha-glucosidase: H7H31_26355, H7H31_02095.
- D-Fructose => D-Fructose 6-phosphate. ATP + D-Fructose <=> ADP + D-Fructose 6-phosphate (R00760, EC 2.7.1.4). Catalysed by fructokinase: H7H31_27705.
- beta-D-Glucoside => D-Glucose. beta-D-Glucoside + H2O <=> D-Glucose + ROH (R03527, EC 3.2.1.21). Catalysed by beta-glucosidase: H7H31_31970.
